MapMan bin: Protein homeostasis > proteolysis > metallopeptidase activities > FtsH endopeptidase activities > FtsH plastidial protease complexes > component FtsH7/9
Species: Populus trichocarpa
Database: MapMan bin assignment (PLAZA 5.0)
Identifier: 19.4.5.8.2.2
Parent bin: Protein homeostasis > proteolysis > metallopeptidase activities > FtsH endopeptidase activities > FtsH plastidial protease complexes

Genes assigned to this bin (2):
- LOC7468580 (ATP-dependent zinc metalloprotease FTSH 7, chloroplastic)
- LOC7478548 (ATP-dependent zinc metalloprotease FTSH 7, chloroplastic)
